Formaldehyde assimilation via RuMP pathway in Pyrococcus furiosus DSM 3638

Class: One-carbon metabolism. Proteins placed by automatic annotation (unreviewed entries).

Sub-pathway: D-fructose 6-phosphate from D-ribulose 5-phosphate and formaldehyde
Step 1 of 2: 3-hexulose-6-phosphate synthase (EC 4.1.2.43). Genes: PF0220 (Q8U472)
  D-ribulose 5-phosphate + formaldehyde = D-arabino-hex-3-ulose 6-phosphate [RHEA:25201]
